MapMan bin: Protein translocation > chloroplast > thylakoid membrane Sec1 translocation system > component SecA1
Species: Triticum aestivum
Database: MapMan bin assignment (PLAZA 5.0)
Identifier: 23.1.5.1
Parent bin: Protein translocation > chloroplast > thylakoid membrane Sec1 translocation system

Genes assigned to this bin (3):
- LOC123061244 (protein translocase subunit SECA1, chloroplastic-like)
- LOC123069769 (protein translocase subunit SECA1, chloroplastic)
- LOC123078225 (protein translocase subunit SECA1, chloroplastic)
